Organism: Helianthus annuus
Source: MapMan bin assignment (PLAZA 5.0)

Genes assigned to this bin (7):
HanXRQChr02g0039291, HanXRQChr04g0101441, HanXRQChr08g0211531, HanXRQChr09g0270161, HanXRQChr10g0289051, HanXRQChr12g0362921, HanXRQChr16g0502271

MapMan bin: Vesicle trafficking > post-Golgi trafficking > target membrane fusion > membrane fusion complexes > Qbc-type SNARE components > SNAP25-group component
Identifier: 22.3.5.1.3.1
Parent bin: Vesicle trafficking > post-Golgi trafficking > target membrane fusion > membrane fusion complexes > Qbc-type SNARE components
